One subsystem of 16bestgem Chordaria linearis, a genome-scale metabolic model of Chordaria linearis: 9 reactions and 13 genes.

- cycloeucalenol => obtusifoliol in the cytosol. Cycloeucalenol lyase (cyclopropane-decyclizing), encoded by C_linearis_contig103_860_1.
- obtusifoliol + 3 dioxygen + 3 a reduced [NADPH-hemoprotein reductase] => 4α-methyl-5α-ergosta-8,14,24(28)-trien-3β-ol + formate + 4 H2O + 3 an oxidized [NADPH-hemoprotein reductase] + H+ in the cytosol. sterol,NADPH:oxygen oxidoreductase (14-methyl cleaving), encoded by (C_linearis_contig17_4093_1 and C_linearis_contig24_6173_1 and C_linearis_contig24_6057_1 and C_linearis_contig17_4092_1) or (C_linearis_contig24_6057_1 and C_linearis_contig17_4092_1).
- 4α-methyl-5α-ergosta-8,14,24(28)-trien-3β-ol + NADPH + H+ => 4α-methylfecosterol + NADP+ in the cytosol. 4α-methyl-5α-ergosta-8,14,24(28)-trien-3β-ol Δ14 reductase, encoded by (C_linearis_contig23_5907_1) or (C_linearis_contig42_10437_1).
- isoavenasterol + 2 a ferrocytochrome b5 + dioxygen + 2 H+ => 5-dehydroisoavenasterol + 2 a ferricytochrome b5 + 2 H2O in the cytosol. RXN-22206, encoded by (C_linearis_contig97_17093_1) or (C_linearis_contig13_2536_1).
- 5-dehydroisoavenasterol + NADPH + H+ => fucosterol + NADP+ in the cytosol. RXN-22198, encoded by (C_linearis_contig48_11272_1) or (C_linearis_contig72_14892_1).
- S-adenosyl-L-methionine + cycloartenol => H+ + S-adenosyl-L-homocysteine + 24-methylenecycloartanol in the cytosol. rxn07312, encoded by (C_linearis_contig3_7685_1) or (C_linearis_contig3_7700_1) or (C_linearis_contig3_7685_1 and C_linearis_contig3_7700_1).
- episterol + dioxygen + 2 a ferrocytochrome b5 + 2 H+ => ergosta-5,7,24(28)-trien-3β-ol + 2 H2O + 2 a ferricytochrome b5 in the cytosol. C-5 sterol desaturase, encoded by (C_linearis_contig13_2536_1) or (C_linearis_contig97_17093_1).
- ergosta-5,7,24(28)-trien-3β-ol + NADPH + H+ => chalinasterol + NADP+ in the cytosol. RXN-707, encoded by (C_linearis_contig72_14892_1) or (C_linearis_contig48_11272_1).
- chalinasterol + NADPH + H+ => 24-epi-campesterol + NADP+ in the cytosol. RXN-22207, encoded by C_linearis_contig23_5907_1.

Subsystem: 24-epi-campesterol, fucosterol, and clionasterol biosynthesis (diatoms)